Organism: Actinacidiphila oryziradicis. Proteins placed by automatic annotation (unreviewed entries).

Sub-pathway: L-homocysteine from S-adenosyl-L-homocysteine
Step 1 of 1: adenosylhomocysteinase (EC 3.13.2.1). Genes: ahcY (FCI23_19510, A0A4U0SKG7)
  S-adenosyl-L-homocysteine + H2O = L-homocysteine + adenosine [RHEA:21708]

Pathway: L-homocysteine biosynthesis (amino-acid biosynthesis) in Actinacidiphila oryziradicis.
